MapMan bin: Solute transport > channels > MCU calcium uniporter complex > regulator component MICU
Species: Hordeum vulgare
Database: MapMan bin assignment (PLAZA 5.0)
Identifier: 24.3.15.2
Parent bin: Solute transport > channels > MCU calcium uniporter complex

Genes assigned to this bin (2):
- Horvu_MOREX_2H01G524600
- Horvu_MOREX_6H01G333800
